# NPIPB9
Organism: Homo sapiens
Evidence: text mining, prediction, high-throughput screens or automatic expansion of pathway diagrams; not curated as such by hand
Identifier: F8W1W9
Protein name: Nuclear pore complex-interacting protein family member B9

Text-mined or predicted regulation:
- Transcription factors without a cited paper, each regulates transcription of NPIPB9: FOXP1 [PAZAR, DoRothEA confidence D]

Intercellular roles and location: transmembrane